Lipoprotein biosynthesis (diacylglyceryl transfer) in Thomasclavelia ramosa DSM 1402

Class: Protein modification. Proteins placed by automatic annotation (unreviewed entries).

Member: phosphatidylglycerol--prolipoprotein diacylglyceryl transferase (EC 2.5.1.145). Genes: lgt (CLORAM_00525, B0N1P5)
  L-cysteinyl-[prolipoprotein] + a 1,2-diacyl-sn-glycero-3-phospho-(1'-sn-glycerol) = an S-1,2-diacyl-sn-glyceryl-L-cysteinyl-[prolipoprotein] + sn-glycerol 1-phosphate + H(+) [RHEA:56712]
